Phospholipid biosynthesis in Natrononativus amylolyticus CGA73

Genome GCF_024362525.1 (Euryarchaeota); 3 of 8 orthologous groups present.

- Cls, Phosphatidylserine/phosphatidylglycerophosphate/cardiolipin synthase (COG1502; EC 2.7.8.8): NMQ11_RS03300 (WP_255169969.1, 585 aa)
  a CDP-1,2-diacyl-sn-glycerol + L-serine = a 1,2-diacyl-sn-glycero-3-phospho-L-serine + CMP + H(+)
- Psd, Phosphatidylserine decarboxylase (COG0688; EC 4.1.1.65): NMQ11_RS19405 (WP_255171767.1, 245 aa)
  a 1,2-diacyl-sn-glycero-3-phospho-L-serine + H(+) = a 1,2-diacyl-sn-glycero-3-phosphoethanolamine + CO2
- PgsA, Phosphatidylglycerophosphate synthase (COG0558; EC 2.7.8.5): NMQ11_RS03175 (WP_255169946.1, 203 aa)
  a CDP-1,2-diacyl-sn-glycerol + sn-glycerol 3-phosphate = a 1,2-diacyl-sn-glycero-3-phospho-(1'-sn-glycero-3'-phosphate) + CMP + H(+)
Not found in this genome: PlsB (COG2937), PlsC (COG0204), CdsA (COG0575), PgpA (COG1267), PgpB (COG0671)
